EMBL GEMs Microvirgula aerodenitrificans DSM 15089: Aromatic Compounds Degradation, Toluene Pathway
Organism: Microvirgula aerodenitrificans DSM 15089
3 reactions and 1 gene.
The model file names no subsystems; reactions are grouped by the subsystem or pathway that their identifiers have in BiGG, VMH, KEGG or MetaCyc, so a group may be only a fragment of its pathway.

reaction | equation | compartment | EC | gene rule | PMID
Catechol 2 3 dioxygenase | O2 + Catechol → 2-Hydroxymuconate semialdehyde | cytosol | 1.13.11.2 | - | -
2 hydroxymuconic semi aldehyde | H2O + 2-Hydroxymuconate semialdehyde → Formate + 2 H+ + 2-Oxopent-4-enoate | cytosol | 3.7.1.9 | WP_084299829.1 | -
Toluene monooxygenase  pWW0 | H+ + NADH + O2 + Toluene → H2O + NAD+ + Benzyl alcohol | cytosol | 1.14.13, 1.14.13. | - | -